A KEGG organism pathway
Organism: Ursus arctos (brown bear) (Eukaryotes > Animals > Mammals > Carnivora)
Genes are placed on KEGG's reference pathway by orthology. The organism may not use every step.

## Interactions and regulation (reference wiring, genes placed by orthology)
Key: -> activation, -| inhibition, => induced expression, =| repressed expression, --- binding, -+- dissociation, ..> indirect effect, -/- lost interaction, ... state change.
113260575 [CDKN2A] -| MDM2
MDM2 -| TP53
TP53 => FAS; BAX; BAK1; PMAIP1; BBC3 (missing interaction)
FASLG -> FAS
FAS -> FADD
FADD -> CASP8
CASP8 -> CASP3; BID
CASP8 -> ATM; TP53 (phosphorylation)
ATM -> TP53 (phosphorylation)
ERBB2 -> PIK3CB group (PIK3CB, PIK3CA, PIK3CD, PIK3R3, PIK3R1, PIK3R2)
ERBB2 -> MAPK1/MAPK3 (indirect effect)
PIK3CB group -> PDPK1
PDPK1 -> AKT2/AKT3/AKT1
AKT2/AKT3/AKT1 -> CDKN1A (phosphorylation)
AKT2/AKT3/AKT1 -| BAD; CASP9 (phosphorylation)
AKT2/AKT3/AKT1 -> BIRC2 group (BIRC2, XIAP, BIRC5, 113260144 [BIRC2_3]) (indirect effect)
BIRC2 group -| CASP3; CASP9
CASP9 -> CASP3
CDKN1A -| CASP3; MAP3K5
BAD -| BCL2L1; BCL2
BCL2 -| BAX; BAK1
BCL2L1 -| BAX; BAK1
MAPK1/MAPK3 -| BAD (phosphorylation)
113248234 [CYC]/113261698 [CYC]/113263367 [CYC] --- APAF1
the complex of APAF1 + 113248234 [CYC]/113261698 [CYC]/113263367 [CYC] -> CASP9
PMAIP1 -| BCL2L1; BCL2
BBC3 -| BCL2L1; BCL2

## Genes
113244886: glutathione S-transferase Mu 1 isoform X1 [K00799; EC 2.5.1.18]
GSTM3 (113244917): glutathione S-transferase Mu 3 isoform X2 [K00799; EC 2.5.1.18]
113247021: glutathione S-transferase theta-3-like [K00799; EC 2.5.1.18]
113247025: glutathione S-transferase theta-1 [K00799; EC 2.5.1.18]
113247073: glutathione S-transferase theta-2B-like isoform X1 [K00799; EC 2.5.1.18]
113247088: glutathione S-transferase theta-4-like isoform X5 [K00799; EC 2.5.1.18]
113247089: glutathione S-transferase theta-1-like isoform X2 [K00799; EC 2.5.1.18]
GSTO1 (113251904): glutathione S-transferase omega-1 isoform X2 [K00799; EC 2.5.1.18]
GSTO2 (113251905): glutathione S-transferase omega-2 [K00799; EC 2.5.1.18]
MGST2 (113255690): microsomal glutathione S-transferase 2 isoform X2 [K00799; EC 2.5.1.18]
MGST1 (113257838): microsomal glutathione S-transferase 1 isoform X2 [K00799; EC 2.5.1.18]
113261183: glutathione S-transferase A4 [K00799; EC 2.5.1.18]
113261185: glutathione S-transferase A4-like [K00799; EC 2.5.1.18]
GSTA1 (113261186): glutathione S-transferase A1 [K00799; EC 2.5.1.18]
113261187: glutathione S-transferase A3-like isoform X2 [K00799; EC 2.5.1.18]
113261188: glutathione S-transferase-like [K00799; EC 2.5.1.18]
MGST3 (113268693): microsomal glutathione S-transferase 3 [K00799; EC 2.5.1.18]
125280892: glutathione S-transferase Mu 4 isoform X2 [K00799; EC 2.5.1.18]
125282883: glutathione S-transferase Mu 1-like [K00799; EC 2.5.1.18]
125282884: glutathione S-transferase Mu 1-like [K00799; EC 2.5.1.18]
130543420: glutathione S-transferase Mu 1-like [K00799; EC 2.5.1.18]
130543421: glutathione S-transferase Mu 1-like [K00799; EC 2.5.1.18]
PIK3CB (113253989): phosphatidylinositol 4,5-bisphosphate 3-kinase catalytic subunit beta isoform isoform X1 [K00922; EC 2.7.1.153]
PIK3CA (113254799): phosphatidylinositol 4,5-bisphosphate 3-kinase catalytic subunit alpha isoform [K00922; EC 2.7.1.153]
PIK3CD (113270537): phosphatidylinositol 4,5-bisphosphate 3-kinase catalytic subunit delta isoform isoform X1 [K00922; EC 2.7.1.153]
APAF1 (113256111): apoptotic protease-activating factor 1 isoform X1 [K02084]
BAD (113244178): bcl2-associated agonist of cell death [K02158]
BAX (113243322): apoptosis regulator BAX isoform X1 [K02159]
BCL2 (113253490): apoptosis regulator Bcl-2 isoform X3 [K02161]
CASP3 (113262259): caspase-3 isoform X3 [K02187; EC 3.4.22.56]
REV3L (113264724): DNA polymerase zeta catalytic subunit isoform X2 [K02350; EC 2.7.7.7]
FADD (113243978): FAS-associated death domain protein [K02373]
PIK3R3 (113254730): phosphatidylinositol 3-kinase regulatory subunit gamma isoform X2 [K02649]
PIK3R1 (113255266): phosphatidylinositol 3-kinase regulatory subunit alpha isoform X1 [K02649]
PIK3R2 (113256705): phosphatidylinositol 3-kinase regulatory subunit beta [K02649]
TOP2B (113253866): DNA topoisomerase 2-beta isoform X1 [K03164; EC 5.6.2.2]
TOP2A (113265488): DNA topoisomerase 2-alpha [K03164; EC 5.6.2.2]
POLH (113261257): DNA polymerase eta isoform X1 [K03509; EC 2.7.7.7]
MAPK1 (113247020): mitogen-activated protein kinase 1 [K04371; EC 2.7.11.24]
MAPK3 (113267646): LOW QUALITY PROTEIN: mitogen-activated protein kinase 3 [K04371; EC 2.7.11.24]
FASLG (113262825): tumor necrosis factor ligand superfamily member 6 [K04389]
FAS (113258968): tumor necrosis factor receptor superfamily member 6 isoform X1 [K04390]
CASP8 (113250592): caspase-8 [K04398; EC 3.4.22.61]
CASP9 (113270476): caspase-9 [K04399; EC 3.4.22.62]
MAP3K5 (113259481): mitogen-activated protein kinase kinase kinase 5 [K04426; EC 2.7.11.25]
TP53 (113271152): cellular tumor antigen p53 isoform X1 [K04451]
AKT2 (113243572): RAC-beta serine/threonine-protein kinase isoform X2 [K04456; EC 2.7.11.1]
AKT3 (113262966): RAC-gamma serine/threonine-protein kinase isoform X1 [K04456; EC 2.7.11.1]
AKT1 (113267192): RAC-alpha serine/threonine-protein kinase isoform X1 [K04456; EC 2.7.11.1]
BCL2L1 (113258461): bcl-2-like protein 1 [K04570]
XIAP (113270927): E3 ubiquitin-protein ligase XIAP isoform X2 [K04725; EC 2.3.2.27]
BID (113258065): BH3-interacting domain death agonist [K04726]
ATM (113260096): serine-protein kinase ATM isoform X1 [K04728; EC 2.7.11.1]
ERBB2 (113265512): receptor tyrosine-protein kinase erbB-2 isoform X1 [K05083; EC 2.7.10.1]
ABCC2 (113251819): ATP-binding cassette sub-family C member 2 [K05666]
PDPK1 (113245405): 3-phosphoinositide-dependent protein kinase 1 isoform X2 [K06276; EC 2.7.11.1]
113260575: cyclin-dependent kinase inhibitor 2A [K06621]
CDKN1A (113243864): cyclin-dependent kinase inhibitor 1 [K06625]
MDM2 (113256295): E3 ubiquitin-protein ligase Mdm2 isoform X1 [K06643; EC 2.3.2.27]
BIRC5 (113244569): baculoviral IAP repeat-containing protein 5 isoform X2 [K08731]
MLH1 (113253768): DNA mismatch repair protein Mlh1 isoform X1 [K08734]
MSH2 (113245944): DNA mismatch repair protein Msh2 isoform X1 [K08735]
MSH3 (113255156): DNA mismatch repair protein Msh3 isoform X1 [K08736]
MSH6 (113245929): DNA mismatch repair protein Msh6 [K08737]
113248234: LOW QUALITY PROTEIN: cytochrome c, testis-specific-like [K08738]
113261698: cytochrome c [K08738]
113263367: cytochrome c [K08738]
PMAIP1 (113253468): phorbol-12-myristate-13-acetate-induced protein 1 [K10131]
BBC3 (113243380): bcl-2-binding component 3 [K10132]
BRCA1 (113265384): breast cancer type 1 susceptibility protein [K10605; EC 2.3.2.27]
XPA (113260427): DNA repair protein complementing XP-A cells [K10847]
ERCC1 (113243429): DNA excision repair protein ERCC-1 isoform X1 [K10849]
BAK1 (113243812): bcl-2 homologous antagonist/killer [K14021]
SLC31A1 (113266309): high affinity copper uptake protein 1 [K14686]
BIRC2 (113260143): baculoviral IAP repeat-containing protein 2 [K16060]
113260144: baculoviral IAP repeat-containing protein 3-like [K16060]
ATP7A (113242145): copper-transporting ATPase 1 isoform X1 [K17686; EC 7.2.2.8]
ATP7B (113251293): copper-transporting ATPase 2 isoform X1 [K17686; EC 7.2.2.8]
113244018: glutathione S-transferase P isoform X1 [K23790; EC 2.5.1.18]
GSTP1 (113244019): glutathione S-transferase P [K23790; EC 2.5.1.18]

The pathway described above: Platinum drug resistance - Ursus arctos (brown bear)
KEGG pathway uah01524
Class: Human Diseases > Drug resistance: antineoplastic
